A KEGG organism pathway
Organism: Seonamhaeicola sp. S2-3 (Prokaryotes > Bacteria > Bacteroidota > Seonamhaeicola)
Genes are placed on KEGG's reference pathway by orthology. The organism may not use every step.

[Reactions]
- UDP-N-acetyl-alpha-D-glucosamine => UDP-N-acetyl-3-(1-carboxyvinyl)-D-glucosamine. Phosphoenolpyruvate + UDP-N-acetyl-alpha-D-glucosamine <=> UDP-N-acetyl-3-(1-carboxyvinyl)-D-glucosamine + Orthophosphate (R00660, EC 2.5.1.7). Catalysed by UDP-N-acetylglucosamine 1-carboxyvinyltransferase: BWZ22_16235.
- UDP-N-acetyl-3-(1-carboxyvinyl)-D-glucosamine => UDP-N-acetylmuramate. UDP-N-acetylmuramate + NAD+ <=> UDP-N-acetyl-3-(1-carboxyvinyl)-D-glucosamine + NADH + H+ (R03191, EC 1.3.1.98). Catalysed by UDP-N-acetylmuramate dehydrogenase: BWZ22_12050.
- UDP-N-acetylmuramate => UDP-N-acetylmuramoyl-L-alanine. ATP + UDP-N-acetylmuramate + L-Alanine <=> ADP + Orthophosphate + UDP-N-acetylmuramoyl-L-alanine (R03193, EC 6.3.2.8). Catalysed by UDP-N-acetylmuramate--alanine ligase: BWZ22_02640.
- UDP-N-acetylmuramoyl-L-alanine => UDP-N-acetylmuramoyl-L-alanyl-D-glutamate. ATP + UDP-N-acetylmuramoyl-L-alanine + D-Glutamate <=> ADP + Orthophosphate + UDP-N-acetylmuramoyl-L-alanyl-D-glutamate (R02783, EC 6.3.2.9). Catalysed by UDP-N-acetylmuramoylalanine--D-glutamate ligase: BWZ22_02655.
- UDP-N-acetylmuramoyl-L-alanyl-gamma-D-glutamyl-L-lysine + D-Alanyl-D-alanine => UDPMurNAc(oyl-L-Ala-D-gamma-Glu-L-Lys-D-Ala-D-Ala). ATP + UDP-N-acetylmuramoyl-L-alanyl-gamma-D-glutamyl-L-lysine + D-Alanyl-D-alanine <=> ADP + Orthophosphate + UDPMurNAc(oyl-L-Ala-D-gamma-Glu-L-Lys-D-Ala-D-Ala) (R04573, EC 6.3.2.10). Catalysed by UDP-N-acetylmuramoyl-tripeptide--D-alanyl-D-alanine ligase: BWZ22_04515.
- UDPMurNAc(oyl-L-Ala-D-gamma-Glu-L-Lys-D-Ala-D-Ala) + di-trans,poly-cis-Undecaprenyl phosphate => MurAc(oyl-L-Ala-D-gamma-Glu-L-Lys-D-Ala-D-Ala)-diphospho-undecaprenol. UDPMurNAc(oyl-L-Ala-D-gamma-Glu-L-Lys-D-Ala-D-Ala) + di-trans,poly-cis-Undecaprenyl phosphate <=> UMP + MurAc(oyl-L-Ala-D-gamma-Glu-L-Lys-D-Ala-D-Ala)-diphospho-undecaprenol (R05629, EC 2.7.8.13). Catalysed by phospho-N-acetylmuramoyl-pentapeptide-transferase: BWZ22_02660.
- MurAc(oyl-L-Ala-D-gamma-Glu-L-Lys-D-Ala-D-Ala)-diphospho-undecaprenol => Undecaprenyl-diphospho-N-acetylmuramoyl-(N-acetylglucosamine)-L-alanyl-gamma-D-glutamyl-L-lysyl-D-alanyl-D-alanine. MurAc(oyl-L-Ala-D-gamma-Glu-L-Lys-D-Ala-D-Ala)-diphospho-undecaprenol + UDP-N-acetyl-alpha-D-glucosamine <=> Undecaprenyl-diphospho-N-acetylmuramoyl-(N-acetylglucosamine)-L-alanyl-gamma-D-glutamyl-L-lysyl-D-alanyl-D-alanine + UDP (R05662, EC 2.4.1.227). Catalysed by UDP-N-acetylglucosamine--N-acetylmuramyl-(pentapeptide) pyrophosphoryl-undecaprenol N-acetylglucosamine transferase: BWZ22_02645.
- UDP-N-acetylmuramoyl-L-alanyl-D-glutamate => UDP-N-acetylmuramoyl-L-alanyl-gamma-D-glutamyl-meso-2,6-diaminopimelate. ATP + UDP-N-acetylmuramoyl-L-alanyl-D-glutamate + meso-2,6-Diaminoheptanedioate <=> ADP + Orthophosphate + UDP-N-acetylmuramoyl-L-alanyl-gamma-D-glutamyl-meso-2,6-diaminopimelate (R02788, EC 6.3.2.13). Catalysed by UDP-N-acetylmuramoyl-L-alanyl-D-glutamate--2,6-diaminopimelate ligase: BWZ22_02665.
- UDP-N-acetylmuramoyl-L-alanyl-gamma-D-glutamyl-meso-2,6-diaminopimelate + D-Alanyl-D-alanine => UDP-N-acetylmuramoyl-L-alanyl-D-glutamyl-6-carboxy-L-lysyl-D-alanyl-D-alanine. ATP + UDP-N-acetylmuramoyl-L-alanyl-gamma-D-glutamyl-meso-2,6-diaminopimelate + D-Alanyl-D-alanine <=> ADP + Orthophosphate + UDP-N-acetylmuramoyl-L-alanyl-D-glutamyl-6-carboxy-L-lysyl-D-alanyl-D-alanine (R04617, EC 6.3.2.10). Catalysed by UDP-N-acetylmuramoyl-tripeptide--D-alanyl-D-alanine ligase: BWZ22_04515.
- UDP-N-acetylmuramoyl-L-alanyl-D-glutamyl-6-carboxy-L-lysyl-D-alanyl-D-alanine + di-trans,poly-cis-Undecaprenyl phosphate => Undecaprenyl-diphospho-N-acetylmuramoyl-L-alanyl-D-glutamyl-meso-2,6-diaminopimeloyl-D-alanyl-D-alanine. UDP-N-acetylmuramoyl-L-alanyl-D-glutamyl-6-carboxy-L-lysyl-D-alanyl-D-alanine + di-trans,poly-cis-Undecaprenyl phosphate <=> UMP + Undecaprenyl-diphospho-N-acetylmuramoyl-L-alanyl-D-glutamyl-meso-2,6-diaminopimeloyl-D-alanyl-D-alanine (R05630, EC 2.7.8.13). Catalysed by phospho-N-acetylmuramoyl-pentapeptide-transferase: BWZ22_02660.
- Undecaprenyl-diphospho-N-acetylmuramoyl-L-alanyl-D-glutamyl-meso-2,6-diaminopimeloyl-D-alanyl-D-alanine => Undecaprenyl-diphospho-N-acetylmuramoyl-(N-acetylglucosamine)-L-alanyl-D-glutamyl-meso-2,6-diaminopimeloyl-D-alanyl-D-alanine. Undecaprenyl-diphospho-N-acetylmuramoyl-L-alanyl-D-glutamyl-meso-2,6-diaminopimeloyl-D-alanyl-D-alanine + UDP-N-acetyl-alpha-D-glucosamine <=> Undecaprenyl-diphospho-N-acetylmuramoyl-(N-acetylglucosamine)-L-alanyl-D-glutamyl-meso-2,6-diaminopimeloyl-D-alanyl-D-alanine + UDP (R05032, EC 2.4.1.227). Catalysed by UDP-N-acetylglucosamine--N-acetylmuramyl-(pentapeptide) pyrophosphoryl-undecaprenol N-acetylglucosamine transferase: BWZ22_02645.
- UDP-N-acetyl-3-(1-carboxyvinyl)-D-glucosamine => UDP-N-acetylmuramate. UDP-N-acetylmuramate + NADP+ <=> UDP-N-acetyl-3-(1-carboxyvinyl)-D-glucosamine + NADPH + H+ (R03192, EC 1.3.1.98). Catalysed by UDP-N-acetylmuramate dehydrogenase: BWZ22_12050.
- D-Alanine <=> D-Alanyl-D-alanine. ATP + 2 D-Alanine <=> ADP + Orthophosphate + D-Alanyl-D-alanine (R01150, EC 6.3.2.4). Catalysed by D-alanine-D-alanine ligase: BWZ22_01265.
- trans,trans-Farnesyl diphosphate => di-trans,poly-cis-Undecaprenyl diphosphate. trans,trans-Farnesyl diphosphate + 8 Isopentenyl diphosphate <=> di-trans,poly-cis-Undecaprenyl diphosphate + 8 Diphosphate (R06447, EC 2.5.1.31). Catalysed by undecaprenyl diphosphate synthase: BWZ22_08535.
- di-trans,poly-cis-Undecaprenyl diphosphate => di-trans,poly-cis-Undecaprenyl phosphate. di-trans,poly-cis-Undecaprenyl diphosphate + H2O <=> di-trans,poly-cis-Undecaprenyl phosphate + Orthophosphate (R05627, EC 3.6.1.27). Catalysed by undecaprenyl-diphosphatase: BWZ22_05080; undecaprenyl-diphosphatase: BWZ22_00205.

[Other genes on the map]
- BWZ22_07310: penicillin-binding protein [K05366; EC 2.4.99.28, 3.4.16.4]
- BWZ22_06310: penicillin-binding protein 1C [K05367; EC 2.4.99.28]
- BWZ22_02650: cell division protein FtsW [K03588; EC 2.4.99.28]
- BWZ22_03295: rod shape-determining protein RodA [K05837; EC 2.4.99.28]
- BWZ22_03290: penicillin-binding protein 2 [K05515; EC 3.4.16.4]
- BWZ22_02670: penicillin-binding protein [K03587; EC 3.4.16.4]

Name of this pathway: Peptidoglycan biosynthesis - Seonamhaeicola sp. S2-3
KEGG pathway seon00550
Class: Metabolism > Glycan biosynthesis and metabolism
